Methylamine degradation in Geobacter sulfurreducens PCA

Class: One-carbon metabolism. Proteins placed by automatic annotation (unreviewed entries).

Other members. Genes: GSU0506 (Q74FU8)
